Path2Models BMID000000140961: Purine metabolism
Organism: Burkholderia multivorans (strain ATCC 17616 / 249)
98 reactions and 144 genes.
The model assigns no subsystems; reactions are grouped by the KEGG pathway of their KEGG reaction, so a group may be only a fragment of its pathway. Arrows are two-way because the pipeline did not curate directions.

reaction | equation | compartment | EC | gene rule | PMID
MNXR4545_i: ATP:pyruvate 2-O-phosphotransferase | pyruvate + ATP ⇌ H(+) + ADP + phosphoenolpyruvate | intracellular | 2.7.1.40 | Bmul_0671 or Bmul_1460 or Bmul_1274 or Bmul_5940 or MetaCyc_GIYO_2587_MONOMER | -
MNXR59149_i: GTP:pyruvate 2-O-phosphotransferase | H(+) + pyruvate + GTP ⇌ H(+) + GDP(2-) + phosphoenolpyruvate | intracellular | 2.7.1.40 | Bmul_0671 or Bmul_1460 | -
MNXR55888_i: 2'-Deoxyguanosine 5'-diphosphate:oxidized-thioredoxin 2'-oxidoreductase | thioredoxin + GDP(2-) ⇌ thioredoxin disulfide + H2O + dGDP | intracellular | 1.17.4.1 | Bmul_2788 or Bmul_2789 or Bmul_5876 | -
MNXR55214_i: ATP:dGMP phosphotransferase | dGDP + ADP ⇌ ATP + dGMP(2-) | intracellular | 2.7.4.12, 2.7.4.8 | Bmul_2401 | -
MNXR3881_i: 2'-Deoxyguanosine 5'-monophosphate phosphohydrolase | H2O + dGMP(2-) ⇌ 2'-deoxyguanosine + phosphate | intracellular | 3.1.3.2, 3.1.3.31, 3.1.3.5, 3.1.3.6, 3.6.1.11 | Bmul_1450 or Bmul_5232 | -
MNXR3905_i: dGTP triphosphohydrolase | H2O + dGTP(3-) ⇌ H(+) + triphosphate(4-) + 2'-deoxyguanosine | intracellular | 3.1.5.1 | Bmul_0297 or MetaCyc_GIYO_2955_MONOMER | -
MNXR1527_i: ATP:deoxyguanosine 5'-phosphotransferase | H(+) + dGMP(2-) + ADP ⇌ ATP + 2'-deoxyguanosine | intracellular | 2.7.1.113, 2.7.1.74 | Bmul_1450 or Bmul_5232 or MetaCyc_GIYO_609_MONOMER | -
MNXR3894_i: 2'-Deoxyguanosine 5'-triphosphate diphosphohydrolase | H2O + dGTP(3-) ⇌ H(+) + diphosphate(3-) + dGMP(2-) | intracellular | 3.5.4.25, 3.6.1.-, 3.6.1.19, 3.6.1.23, 3.6.1.55, 3.6.1.56 | Bmul_2404 | -
MNXR55597_i: 5-phosphoribosylamine:diphosphate phospho-alpha-D-ribosyltransferase (glutamate-amidating) | H2O + L-glutamine zwitterion + 5-phosphoribosyl diphosphate ⇌ diphosphate(3-) + 5-phosphonato-D-ribosylaminium(1-) + L-glutamate | intracellular | 2.4.2.14 | Bmul_4615 or MetaCyc_GIYO_3893_MONOMER | -
MNXR32727_i: Xanthosine-5'-phosphate:L-glutamine amido-ligase (AMP-forming) | H2O + 5'-xanthylate(2-) + ATP + L-glutamine zwitterion ⇌ 2 H(+) + diphosphate(3-) + GMP(3-) + AMP + L-glutamate | intracellular | 6.3.4.1, 6.3.5.2 | Bmul_0071 or Bmul_1287 or MetaCyc_GIYO_245_MONOMER or MetaCyc_GIYO_870_MONOMER or MetaCyc_GIYO_2148_MONOMER or MetaCyc_GIYO_1958_MONOMER or MetaCyc_GIYO_3192_MONOMER | -
MNXR55855_i: 5'-Phosphoribosylformylglycinamide:L-glutamine amido-ligase (ADP-forming) | H2O + ATP + L-glutamine zwitterion + N(2)-formyl-N(1)-(5-phospho-D-ribosyl)glycinamide(2-) ⇌ H(+) + 2-(Formamido)-N1-(5-prime-phosphoribosyl)acetamidine + ADP + L-glutamate + phosphate | intracellular | 6.3.5.3 | Bmul_1360 or MetaCyc_GIYO_1881_MONOMER | -
MNXR55853_i: 2-(Formamido)-N1-(5-phosphoribosyl)acetamidine cyclo-ligase (ADP-forming) | H(+) + ATP + 2-(Formamido)-N1-(5-prime-phosphoribosyl)acetamidine ⇌ H(+) + 5-amino-1-(5-phosphonato-D-ribosyl)imidazol-3-ium + ADP + phosphate | intracellular | 6.3.3.1 | Bmul_2624 or MetaCyc_GIYO_614_MONOMER | -
MNXR590_i: 5-amino-1-(5-phospho-D-ribosyl)imidazole:carbon-dioxide ligase (ADP-forming) | 2 H(+) + 5-carboxylatoamino-1-(5-O-phosphonato-D-ribosyl)imidazole(3-) + ADP + phosphate ⇌ ATP + 5-amino-1-(5-phosphonato-D-ribosyl)imidazol-3-ium + bicarbonate | intracellular | 6.3.4.18 | Bmul_0675 or MetaCyc_GIYO_2583_MONOMER | -
MNXR592_i: 1-(5-phospho-D-ribosyl)-5-amino-4-imidazolecarboxylate carboxy-lyase | 2 H(+) + 5-amino-1-(5-phosphonato-D-ribosyl)imidazole-4-carboxylate ⇌ CO(2) + 5-amino-1-(5-phosphonato-D-ribosyl)imidazol-3-ium | intracellular | 4.1.1.21 | MetaCyc_GIYO_2583_MONOMER or MetaCyc_GIYO_2584_MONOMER | -
MNXR5297_i: Urea amidohydrolase | 2 H(+) + urea + H2O ⇌ CO(2) + 2 NH4(+) | intracellular | 3.5.1.5 | Bmul_2488 or Bmul_2489 or Bmul_2490 or MetaCyc_GIYO_746_MONOMER or MetaCyc_GIYO_747_MONOMER or MetaCyc_GIYO_748_MONOMER | -
MNXR5248_i: (S)-ureidoglycolate amidohydrolase (decarboxylating) | 2 H(+) + H2O + (-)-ureidoglycolate ⇌ CO(2) + 2 NH4(+) + glyoxylate | intracellular | 3.5.3.19 | Bmul_1310 or Bmul_2738 or MetaCyc_GIYO_499_MONOMER or MetaCyc_GIYO_1935_MONOMER | -
MNXR60197_i: 2-oxo-4-hydroxy-4-carboxy-5-ureidoimidazoline decarboxylase | H(+) + 5-hydroxy-2-oxo-4-ureido-2,5-dihydro-1H-imidazole-5-carboxylate ⇌ CO(2) + Allantoin | intracellular | 4.1.1.-, 4.1.1.n1 | Bmul_1308 | -
MNXR55026_i: (S)(+)-Allantoin racemase | Allantoin ⇌ Allantoin | intracellular | 5.1.99.3 | Bmul_1306 | -
MNXR55024_i: Allantoin amidohydrolase | H2O + Allantoin ⇌ H(+) + allantoate | intracellular | 3.5.2.5 | MetaCyc_GIYO_6140_MONOMER | -
MNXR665_i: Allantoate amidinohydrolase | H2O + allantoate ⇌ urea + (-)-ureidoglycolate | intracellular | 3.5.3.4 | Bmul_1309 or Bmul_2739 or MetaCyc_GIYO_498_MONOMER or MetaCyc_GIYO_1936_MONOMER | -
MNXR59879_i: Ureidoglycine aminohydrolase | H2O + (S)-2-ureidoglycine ⇌ NH4(+) + (-)-ureidoglycolate | intracellular | 3.5.3.-, 3.5.3.9 | Bmul_3330 | -
MNXR1403_i: Deoxyadenosine aminohydrolase | H(+) + H2O + 2'-deoxyadenosine ⇌ NH4(+) + 2'-deoxyinosine | intracellular | 3.5.4.17, 3.5.4.4 | Bmul_2376 | -
MNXR466_i: Adenosine aminohydrolase | H(+) + H2O + adenosine ⇌ NH4(+) + inosine | intracellular | 3.5.4.4 | Bmul_2376 or MetaCyc_GIYO_865_MONOMER | -
MNXR3873_i: Inosine 5'-monophosphate phosphohydrolase | inosine + phosphate ⇌ IMP(2-) + H2O | intracellular | 3.1.3.1, 3.1.3.31, 3.1.3.5 | Bmul_1450 or Bmul_5232 | -
MNXR54990_i: IMP:L-aspartate ligase (GDP-forming) | H(+) + IMP(2-) + L-aspartate(1-) + GTP ⇌ 2 H(+) + GDP(2-) + N(6)-(1,2-dicarboxylatoethyl)-AMP(4-) + phosphate | intracellular | 6.3.4.4 | Bmul_1473 or Bmul_5326 or MetaCyc_GIYO_1767_MONOMER or MetaCyc_GIYO_5361_MONOMER | -
MNXR514_i: N6-(1,2-dicarboxyethyl)AMP AMP-lyase (fumarate-forming) | AMP + fumarate(2-) ⇌ N(6)-(1,2-dicarboxylatoethyl)-AMP(4-) | intracellular | 4.3.2.2 | Bmul_2717 or MetaCyc_GIYO_3233_MONOMER or MetaCyc_GIYO_520_MONOMER | -
MNXR55568_i: ATP:GMP phosphotransferase | H(+) + GMP(3-) + ATP ⇌ GDP(2-) + ADP | intracellular | 2.7.4.8 | Bmul_2401 or MetaCyc_GIYO_835_MONOMER | -
MNXR55843_i: guanosine-3',5'-bis(diphosphate) 3'-diphosphohydrolase | H(+) + guanosine 3',5'-bis(diphosphate) + H2O ⇌ diphosphate(3-) + GDP(2-) | intracellular | 3.1.7.2 | Bmul_5339 or MetaCyc_GIYO_6159_MONOMER | -
MNXR59154_i: polyribonucleotide:phosphate guanylyltransferase | A 3'-phosphopolynucleotide + phosphate ⇌ GDP(2-) + A 3'-phosphopolynucleotide | intracellular | 2.7.7.8 | Bmul_1024 | -
MNXR59152_i: polyribonucleotide:phosphate adenylyltransferase | A 3'-phosphopolynucleotide + phosphate ⇌ A 3'-phosphopolynucleotide + ADP | intracellular | 2.7.7.8 | Bmul_1024 | -
MNXR59150_i: ATP:polynucleotide adenylyltransferase | ATP + A 3'-phosphopolynucleotide ⇌ diphosphate(3-) + A 3'-phosphopolynucleotide | intracellular | 2.7.7.19, 2.7.7.48, 2.7.7.6 | Bmul_0241 or Bmul_0242 or Bmul_0275 or Bmul_2400 | -
MNXR59156_i: GTP:RNA guanylyltransferase (DNA-directed) | A 3'-phosphopolynucleotide + GTP ⇌ diphosphate(3-) + A 3'-phosphopolynucleotide | intracellular | 2.7.7.48, 2.7.7.6 | Bmul_0241 or Bmul_0242 or Bmul_0275 or Bmul_2400 | -
MNXR14582_i: Deoxyadenosine 5'-triphosphate:DNA deoxynucleotidyltransferase (DNA-directed) | diphosphate(3-) + DNA ⇌ dATP + DNA | intracellular | 2.7.7.7 | Bmul_0002 or Bmul_0829 or Bmul_0964 or Bmul_1382 or Bmul_1446 or Bmul_2036 or Bmul_2392 or Bmul_2730 or Bmul_4827 | -
MNXR55765_i: ATP:dADP phosphotransferase | ATP + dADP ⇌ dATP + ADP | intracellular | 2.7.4.6 | Bmul_1460 or Bmul_0671 or MetaCyc_GIYO_1781_MONOMER | -
MNXR59224_i: dATP:pyruvate 2-O-phosphotransferase | pyruvate + dATP ⇌ H(+) + dADP + phosphoenolpyruvate | intracellular | 2.7.1.40 | Bmul_0671 or Bmul_1460 | -
MNXR55886_i: 2'-Deoxyadenosine 5'-diphosphate:oxidized-thioredoxin 2'-oxidoreductase | thioredoxin + ADP ⇌ thioredoxin disulfide + H2O + dADP | intracellular | 1.17.4.1 | Bmul_2788 or Bmul_2789 or Bmul_5876 | -
MNXR55198_i: ATP:dAMP phosphotransferase | dADP + ADP ⇌ ATP + dAMP | intracellular | 2.7.4.11, 2.7.4.3 | Bmul_0748 | -
MNXR3879_i: 2'-Deoxyadenosine 5'-monophosphate phosphohydrolase | H2O + dAMP ⇌ 2'-deoxyadenosine + phosphate | intracellular | 3.1.3.5 | Bmul_1450 or Bmul_5232 | -
MNXR1405_i: ATP:deoxyadenosine 5'-phosphotransferase | H(+) + dAMP + ADP ⇌ ATP + 2'-deoxyadenosine | intracellular | 2.7.1.74, 2.7.1.76 | Bmul_1450 or Bmul_5232 | -
MNXR59293_i: dGTP:pyruvate 2-O-phosphotransferase | pyruvate + dGTP(3-) ⇌ H(+) + dGDP + phosphoenolpyruvate | intracellular | 2.7.1.40 | Bmul_0671 or Bmul_1460 | -
MNXR55762_i: ATP:dGDP phosphotransferase | H(+) + ATP + dGDP ⇌ dGTP(3-) + ADP | intracellular | 2.7.4.6 | Bmul_1460 or Bmul_0671 or MetaCyc_GIYO_1781_MONOMER | -
MNXR14583_i: Deoxyguanosine 5'-triphosphate:DNA deoxynucleotidyltransferase (DNA-directed) | diphosphate(3-) + DNA ⇌ dGTP(3-) + DNA | intracellular | 2.7.7.7 | Bmul_0002 or Bmul_0829 or Bmul_0964 or Bmul_1382 or Bmul_1446 or Bmul_2036 or Bmul_2392 or Bmul_2730 or Bmul_4827 | -
MNXR54984_i: AMP:diphosphate phospho-D-ribosyltransferase | adenine + 5-phosphoribosyl diphosphate ⇌ diphosphate(3-) + AMP | intracellular | 2.4.2.7, 2.4.2.8 | Bmul_0531 or MetaCyc_GIYO_2726_MONOMER | -
MNXR2788_i: Xanthosine-5'-phosphate:ammonia ligase (AMP-forming) | 2 H(+) + diphosphate(3-) + GMP(3-) + AMP ⇌ NH4(+) + 5'-xanthylate(2-) + ATP | intracellular | 6.3.4.1, 6.3.5.2 | Bmul_0071 or Bmul_1287 or MetaCyc_GIYO_1958_MONOMER | -
MNXR2844_i: Guanine aminohydrolase | H(+) + H2O + guanine ⇌ NH4(+) + 9H-xanthine | intracellular | 3.5.4.3 | Bmul_2377 or MetaCyc_GIYO_864_MONOMER | -
MNXR1064_i: ATP:carbamate phosphotransferase | 2 H(+) + carbamoyl phosphate(2-) + ADP ⇌ CO(2) + NH4(+) + ATP | intracellular | 2.7.2.2 | - | -
MNXR56553_i: allantoate amidinohydrolase (decarboxylating) | 2 H(+) + H2O + allantoate ⇌ CO(2) + NH4(+) + (S)-2-ureidoglycine | intracellular | 3.5.3.9 | MetaCyc_GIYO_3282_MONOMER | -
MNXR56050_i: XMP:pyrophosphate phosphoribosyltransferase | 9H-xanthine + 5-phosphoribosyl diphosphate ⇌ diphosphate(3-) + 5'-xanthylate(2-) | intracellular | 2.4.2.22, 2.4.2.8 | Bmul_2794 | -
MNXR55640_i: IMP:diphosphate phospho-D-ribosyltransferase | hypoxanthine + 5-phosphoribosyl diphosphate ⇌ diphosphate(3-) + IMP(2-) | intracellular | 2.4.2.8 | Bmul_2794 or MetaCyc_GIYO_443_MONOMER | -
MNXR3100_i: IMP:NAD+ oxidoreductase | H(+) + NADH(2-) + 5'-xanthylate(2-) ⇌ IMP(2-) + H2O + NAD(+) | intracellular | 1.1.1.205 | Bmul_1285 or MetaCyc_GIYO_1960_MONOMER | -
MNXR3904_i: Inosine 5'-triphosphate pyrophosphohydrolase | H2O + ITP(3-) ⇌ H(+) + diphosphate(3-) + IMP(2-) | intracellular | 3.6.1.-, 3.6.1.19, 3.6.1.8 | Bmul_2404 | -
MNXR3099_i: IMP 1,2-hydrolase (decyclizing) | IMP(2-) + H2O ⇌ 5-formamido-1-(5-phospho-D-ribosyl)imidazole-4-carboxamide(2-) | intracellular | 2.1.2.3, 3.5.4.10 | Bmul_2693 or MetaCyc_GIYO_545_MONOMER | -
MNXR588_i: 10-Formyltetrahydrofolate:5'-phosphoribosyl-5-amino-4-imidazolecarboxamide formyltransferase | 10-formyltetrahydrofolate(2-) + 5-amino-1-(5-phospho-D-ribosyl)imidazole-4-carboxamide(2-) ⇌ 5-formamido-1-(5-phospho-D-ribosyl)imidazole-4-carboxamide(2-) + (6S)-5,6,7,8-tetrahydrofolate | intracellular | 2.1.2.3 | Bmul_2693 or Bmul_0785 or Bmul_0958 or MetaCyc_GIYO_545_MONOMER | -
MNXR589_i: 5-formaminoimidazole-4-carboxamide-1-beta-D-ribofuranosyl 5'-monophosphate synthetase | ATP + 5-amino-1-(5-phospho-D-ribosyl)imidazole-4-carboxamide(2-) + formate ⇌ 5-formamido-1-(5-phospho-D-ribosyl)imidazole-4-carboxamide(2-) + ADP + phosphate | intracellular | 6.3.4.- | Bmul_2693 | -
MNXR2551_i: 10-Formyltetrahydrofolate:5'-phosphoribosylglycinamide formyltransferase | H(+) + N(2)-formyl-N(1)-(5-phospho-D-ribosyl)glycinamide(2-) + (6S)-5,6,7,8-tetrahydrofolate ⇌ 10-formyltetrahydrofolate(2-) + N(1)-(5-phospho-D-ribosyl)glycinamide(1-) | intracellular | 2.1.2.2 | Bmul_0785 or Bmul_0958 or Bmul_2693 or MetaCyc_GIYO_2473_MONOMER | -
MNXR4421_i: 5-Phospho-D-ribosylamine:glycine ligase (ADP-forming) | H(+) + N(1)-(5-phospho-D-ribosyl)glycinamide(1-) + ADP + phosphate ⇌ glycine + ATP + 5-phosphonato-D-ribosylaminium(1-) | intracellular | 6.3.4.13 | Bmul_0983 or MetaCyc_GIYO_2279_MONOMER | -
MNXR56494_i: 5'-Inosinate phosphoribohydrolase | hypoxanthine + D-ribose 5-phosphate ⇌ IMP(2-) + H2O | intracellular | 3.2.2.12 | Bmul_2794 | -
MNXR55611_i: GMP:diphosphate 5-phospho-alpha-D-ribosyltransferase | guanine + 5-phosphoribosyl diphosphate ⇌ diphosphate(3-) + GMP(3-) | intracellular | 2.4.2.22, 2.4.2.7, 2.4.2.8 | Bmul_2794 or Bmul_0531 or MetaCyc_GIYO_443_MONOMER | -
MNXR3882_i: Guanosine 5'-monophosphate phosphohydrolase | guanosine + phosphate ⇌ GMP(3-) + H2O | intracellular | 3.1.3.1, 3.1.3.2, 3.1.3.25, 3.1.3.31, 3.1.3.5, 3.1.3.6, 3.6.1.11 | Bmul_1450 or Bmul_5232 | -
MNXR3897_i: GTP diphosphohydrolase (diphosphate-forming) | H2O + GTP ⇌ H(+) + diphosphate(3-) + GMP(3-) | intracellular | 3.5.4.25, 3.6.1.19, 3.6.1.55, 3.6.1.8, 3.6.1.9 | Bmul_2404 | -
MNXR4764_i: ATP:sulfate adenylyltransferase | H(+) + ATP + sulfate ⇌ diphosphate(3-) + adenosine 5'-phosphosulfate | intracellular | 2.7.7.4 | Bmul_0822 or Bmul_0823 or MetaCyc_GIYO_2433_MONOMER or MetaCyc_GIYO_2434_MONOMER | -
MNXR513_i: ATP:adenylylsulfate 3'-phosphotransferase | H(+) + 3'-phosphoadenosine-5'-phosphosulfate + ADP ⇌ adenosine 5'-phosphosulfate + ATP | intracellular | 2.7.1.25 | Bmul_1109 or MetaCyc_GIYO_2433_MONOMER | -
MNXR3896_i: XTP pyrophosphohydrolase | H(+) + diphosphate(3-) + 5'-xanthylate(2-) ⇌ XTP(3-) + H2O | intracellular | 3.6.1.-, 3.6.1.19 | Bmul_2404 | -
MNXR55792_i: 2'-Deoxyinosine-5'-triphosphate pyrophosphohydrolase | dITP + H2O ⇌ H(+) + diphosphate(3-) + dIMP | intracellular | 3.6.1.-, 3.6.1.19 | Bmul_2404 | -
MNXR54985_i: 1-(5'-Phosphoribosyl)-5-amino-4-imidazolecarboxamide:pyrophosphate phosphoribosyltransferase | 5-phosphoribosyl diphosphate + 5-amino-4-imidazolecarboxyamide ⇌ diphosphate(3-) + 5-amino-1-(5-phospho-D-ribosyl)imidazole-4-carboxamide(2-) | intracellular | 2.4.2.7 | Bmul_0531 | -
MNXR515_i: 1-(5'-Phosphoribosyl)-5-amino-4-(N-succinocarboxamide)-imidazole AMP-lyase | (2S)-2-[5-amino-1-(5-O-phosphonato-beta-D-ribosyl)imidazole-4-carboxamido]succinate ⇌ 5-amino-1-(5-phospho-D-ribosyl)imidazole-4-carboxamide(2-) + fumarate(2-) | intracellular | 4.3.2.2 | Bmul_2717 or MetaCyc_GIYO_3233_MONOMER or MetaCyc_GIYO_520_MONOMER | -
MNXR485_i: ATP diphosphate-lyase (cyclizing; 3',5'-cyclic-AMP-forming) | ATP ⇌ diphosphate(3-) + 3',5'-cyclic AMP(1-) | intracellular | 4.6.1.1 | MetaCyc_GIYO_3183_MONOMER | -
MNXR3054_i: hypoxanthine:NAD+ oxidoreductase | H2O + hypoxanthine + NAD(+) ⇌ H(+) + NADH(2-) + 9H-xanthine | intracellular | 1.1.1.204, 1.17.1.4 | Bmul_2551 or Bmul_2552 or Bmul_2947 or Bmul_2948 or Bmul_2949 or MetaCyc_GIYO_4303_MONOMER or MetaCyc_GIYO_686_MONOMER or MetaCyc_GIYO_687_MONOMER | -
MNXR5348_i: xanthine:NAD+ oxidoreductase | H(+) + NADH(2-) + 7,9-dihydro-1H-purine-2,6,8(3H)-trione ⇌ 9H-xanthine + H2O + NAD(+) | intracellular | 1.1.1.204, 1.17.1.4 | Bmul_2551 or Bmul_2552 or Bmul_2947 or Bmul_2948 or Bmul_2949 | -
MNXR5351_i: Hypoxanthine:oxygen oxidoreductase | H2O + hypoxanthine + dioxygen ⇌ 9H-xanthine + hydrogen peroxide | intracellular | 1.17.1.4, 1.17.3.2, 1.2.3.11 | Bmul_2551 or Bmul_2552 or Bmul_2947 or Bmul_2948 or Bmul_2949 | -
MNXR5352_i: Xanthine:oxygen oxidoreductase | hydrogen peroxide + 7,9-dihydro-1H-purine-2,6,8(3H)-trione ⇌ 9H-xanthine + H2O + dioxygen | intracellular | 1.17.3.2 | Bmul_2551 or Bmul_2552 or Bmul_2947 or Bmul_2948 or Bmul_2949 | -
MNXR4528_i: Xanthosine:orthophosphate ribosyltransferase | 9H-xanthine + alpha-D-ribose 1-phosphate(2-) ⇌ xanthosine + phosphate | intracellular | 2.4.2.-, 2.4.2.1 | MetaCyc_GIYO_4344_MONOMER or MetaCyc_GIYO_4921_MONOMER | -
MNXR3872_i: Xanthosine 5'-phosphate phosphohydrolase | H2O + 5'-xanthylate(2-) ⇌ xanthosine + phosphate | intracellular | 3.1.3.5 | Bmul_1450 or Bmul_5232 | -
MNXR55757_i: ATP:GDP phosphotransferase | H(+) + GTP + ADP ⇌ ATP + GDP(2-) | intracellular | 2.7.4.6, 2.7.4.8 | Bmul_1460 or Bmul_0671 | -
MNXR55786_i: GTP phosphohydrolase | H(+) + H2O + GTP ⇌ H(+) + GDP(2-) + phosphate | intracellular | 3.6.1.15, 3.6.1.3, 3.6.1.5, 3.6.5.-, 3.6.5.1, 3.6.5.2, 3.6.5.3, 3.6.5.4, 3.6.5.5, 3.6.5.6, 3.6.5.n1 | MetaCyc_GIYO_437_MONOMER | -
MNXR4526_i: inosine:phosphate alpha-D-ribosyltransferase | hypoxanthine + alpha-D-ribose 1-phosphate(2-) ⇌ inosine + phosphate | intracellular | 2.4.2.1, 2.4.2.15, 2.4.2.44 | - | -
MNXR5684_i: (S)-ureidoglycolate urea-lyase (glyoxylate-forming) | urea + glyoxylate ⇌ (-)-ureidoglycolate | intracellular | 4.3.2.3 | Bmul_3283 | -
MNXR55861_i: ATP:D-ribose-5-phosphate diphosphotransferase | H(+) + AMP + 5-phosphoribosyl diphosphate ⇌ ATP + D-ribose 5-phosphate | intracellular | 2.7.6.1 | Bmul_0513 or Bmul_5925 or MetaCyc_GIYO_2745_MONOMER or MetaCyc_GIYO_5596_MONOMER | -
MNXR55844_i: D-Ribose 1,5-phosphomutase | alpha-D-ribose 1-phosphate(2-) ⇌ D-ribose 5-phosphate | intracellular | 5.4.2.2, 5.4.2.7 | Bmul_2497 | -
MNXR55044_i: AMP phosphoribohydrolase | adenine + D-ribose 5-phosphate ⇌ AMP + H2O | intracellular | 3.2.2.4 | Bmul_4876 or MetaCyc_GIYO_3637_MONOMER | -
MNXR54983_i: ADP-ribose ribophosphohydrolase | H2O + ADP-D-ribose ⇌ 2 H(+) + AMP + D-ribose 5-phosphate | intracellular | 3.6.1.-, 3.6.1.13, 3.6.1.21, 3.6.1.53 | Bmul_1043 or MetaCyc_GIYO_1338_MONOMER or MetaCyc_GIYO_1567_MONOMER or MetaCyc_GIYO_1954_MONOMER or MetaCyc_GIYO_4840_MONOMER or MetaCyc_GIYO_2218_MONOMER | -
MNXR4425_i: 1-(5-Phosphoribosyl)-5-amino-4-carboxyimidazole:L-aspartate ligase (ADP-forming) | H(+) + (2S)-2-[5-amino-1-(5-O-phosphonato-beta-D-ribosyl)imidazole-4-carboxamido]succinate + ADP + phosphate ⇌ ATP + L-aspartate(1-) + 5-amino-1-(5-phosphonato-D-ribosyl)imidazole-4-carboxylate | intracellular | 6.3.2.6 | Bmul_0673 or MetaCyc_GIYO_2585_MONOMER | -
MNXR591_i: 5-carboxyamino-1-(5-phospho-D-ribosyl)imidazole carboxymutase | 5-amino-1-(5-phosphonato-D-ribosyl)imidazole-4-carboxylate ⇌ 5-carboxylatoamino-1-(5-O-phosphonato-D-ribosyl)imidazole(3-) | intracellular | 5.4.99.18 | Bmul_0674 or MetaCyc_GIYO_2584_MONOMER | -
MNXR883_i: ATP:ADP phosphatransferase | ATP + ADP ⇌ ATP + ADP | intracellular | 2.4.2.12, 2.7.4.6, 3.6.4.10 | Bmul_1460 or Bmul_0671 | -
MNXR479_i: ATP:AMP phosphotransferase | AMP + ATP ⇌ 2 ADP | intracellular | 2.7.4.3 | Bmul_0748 or MetaCyc_GIYO_2510_MONOMER | -
MNXR486_i: ATP:adenosine 5'-phosphotransferase | H(+) + AMP + ADP ⇌ adenosine + ATP | intracellular | 2.7.1.20, 2.7.1.74 | Bmul_2784 or Bmul_1450 or Bmul_5232 or MetaCyc_GIYO_453_MONOMER | -
MNXR3880_i: Adenosine 5'-monophosphate phosphohydrolase | adenosine + phosphate ⇌ AMP + H2O | intracellular | 3.1.3.1, 3.1.3.2, 3.1.3.31, 3.1.3.5, 3.1.3.6, 3.6.1.11, 3.6.1.5, 3.6.1.9 | Bmul_1450 or Bmul_5232 or Bmul_2784 | -
MNXR4522_i: Adenosine:phosphate alpha-D-ribosyltransferase | adenosine + phosphate ⇌ adenine + alpha-D-ribose 1-phosphate(2-) | intracellular | 2.4.2.1, 2.4.2.28 | - | -
MNXR4524_i: guanosine:phosphate alpha-D-ribosyltransferase | guanine + alpha-D-ribose 1-phosphate(2-) ⇌ guanosine + phosphate | intracellular | 2.4.2.1, 2.4.2.15 | MetaCyc_GIYO_4344_MONOMER or MetaCyc_GIYO_4921_MONOMER | -
MNXR55766_i: ATP:IDP phosphotransferase | H(+) + ATP + IDP ⇌ ITP(3-) + ADP | intracellular | 2.7.4.6 | Bmul_1460 | -
MNXR8375_i: 5-hydroxyisourate amidohydrolase | H(+) + 5-hydroxy-2-oxo-4-ureido-2,5-dihydro-1H-imidazole-5-carboxylate ⇌ 5-hydroxyisouric acid + H2O | intracellular | 3.5.2.17 | Bmul_1312 | -
MNXR55609_i: guanosine 3'-diphosphate 5'-triphosphate 5'-phosphohydrolase | 2 H(+) + guanosine 3',5'-bis(diphosphate) + phosphate ⇌ H(+) + guanosine 3'-diphosphate 5'-triphosphate + H2O | intracellular | 3.6.1.11, 3.6.1.40 | Bmul_2012 or MetaCyc_GIYO_1231_MONOMER | -
MNXR55610_i: ATP:GTP 3'-diphosphotransferase | H(+) + AMP + guanosine 3'-diphosphate 5'-triphosphate ⇌ ATP + GTP | intracellular | 2.7.6.5 | Bmul_1780 or Bmul_2399 or MetaCyc_GIYO_837_MONOMER or MetaCyc_GIYO_1459_MONOMER | -
MNXR734_i: P1,P4-bis(5'-adenosyl)-tetraphosphate nucleotidebisphosphohydrolase | 2 H(+) + 2 ADP ⇌ P(1),P(4)-bis(5'-adenosyl) tetraphosphate(4-) + H2O | intracellular | 3.6.1.41 | Bmul_2518 or MetaCyc_GIYO_720_MONOMER | -
MNXR37_i: 2',3'-Cyclic GMP 3'-nucleotidohydrolase | H2O + 2',3'-cyclic GMP ⇌ H(+) + 3'-GMP | intracellular | 3.1.4.16 | Bmul_0402 | -
MNXR36_i: 2',3'-Cyclic AMP 3'-nucleotidohydrolase | H2O + 2',3'-cyclic AMP ⇌ H(+) + 3'-AMP | intracellular | 3.1.4.16 | Bmul_0402 | -
MNXR55758_i: ATP:dIDP phosphotransferase | dIDP + ATP ⇌ dITP + ADP | intracellular | 2.7.4.6 | Bmul_1460 | -
MNXR892_i: ATP phosphohydrolase | H2O + ATP ⇌ H(+) + ADP + phosphate | intracellular | 3.6.3.6 | MetaCyc_GIYO_6157_MONOMER or MetaCyc_GIYO_3772_MONOMER or MetaCyc_GIYO_2358_MONOMER or MetaCyc_GIYO_1368_MONOMER | -